Organism: Neptunomonas concharum JCM17730, genome GCF_008630635.1 (Gammaproteobacteria); 21 of 21 orthologous groups of one pathway present.

- RpsA, Ribosomal protein S1 (COG0539): F0U83_RS04190 (WP_138988954.1, 560 aa), F0U83_RS05455 (WP_138988574.1, 560 aa)
- RpsB, Ribosomal protein S2 (COG0052): F0U83_RS02760 (WP_138986418.1, 244 aa)
- RpsC, Ribosomal protein S3 (COG0092): F0U83_RS15735 (WP_138988132.1, 228 aa)
- RpsD, Ribosomal protein S4 or related protein (COG0522): F0U83_RS15645 (WP_138988149.1, 206 aa)
- RpsE, Ribosomal protein S5 (COG0098): F0U83_RS15680 (WP_138988143.1, 166 aa)
- RpsF, Ribosomal protein S6 (COG0360): F0U83_RS03885 (WP_138986617.1, 137 aa)
- RpsG, Ribosomal protein S7 (COG0049): F0U83_RS15785 (WP_138988126.1, 156 aa)
- RpsH, Ribosomal protein S8 (COG0096): F0U83_RS15695 (WP_138988140.1, 130 aa)
- RpsI, Ribosomal protein S9 (COG0103): F0U83_RS04410 (WP_138988914.1, 130 aa)
- RpsJ, Ribosomal protein S10 (COG0051): F0U83_RS15770 (WP_075174125.1, 103 aa)
- RpsK, Ribosomal protein S11 (COG0100): F0U83_RS15650 (WP_138988148.1, 129 aa)
- RpsL, Ribosomal protein S12 (COG0048): F0U83_RS15790 (WP_138988125.1, 124 aa)
- RpsM, Ribosomal protein S13 (COG0099): F0U83_RS15655 (WP_138988147.1, 118 aa)
- RpsN, Ribosomal protein S14 (COG0199): F0U83_RS15700 (WP_138988139.1, 101 aa)
- RpsO, Ribosomal protein S15P/S13E (COG0184): F0U83_RS15220 (WP_138989066.1, 88 aa)
- RpsP, Ribosomal protein S16 (COG0228): F0U83_RS02370 (WP_138986343.1, 83 aa)
- RpsQ, Ribosomal protein S17 (COG0186): F0U83_RS15720 (WP_138988135.1, 87 aa)
- RpsR, Ribosomal protein S18 (COG0238): F0U83_RS03890 (WP_138986618.1, 75 aa)
- RpsS, Ribosomal protein S19 (COG0185): F0U83_RS15745 (WP_138988131.1, 92 aa)
- RpsT, Ribosomal protein S20 (COG0268): F0U83_RS15545 (WP_138988169.1, 87 aa)
- RpsU, Ribosomal protein S21 (COG0828): F0U83_RS03750 (WP_138986592.1, 71 aa)

Pathway or system: Ribosome 30S subunit.
